Pentose phosphate pathway in Morganella morganii FDAARGOS 172
Subsystem of AGORA2 Morganella morganii FDAARGOS 172, a genome-scale metabolic model of Morganella morganii FDAARGOS 172, version 2.01. It holds 24 reactions and 23 genes.
Reactions are grouped by the subsystem they have in other AGORA2 strains.

reaction | equation | compartment | EC | gene rule | PMID
Deoxyribokinase | ATP + 2-deoxy-D-ribose → 2-deoxy-D-ribose 5-phosphate(2-) + ADP + H+ | cytoplasm | 2.7.1.15 | Morganella_morganii_FDAARGOS_172__.RAST.CDS.2929 or Morganella_morganii_FDAARGOS_172__.RAST.CDS.3273 | -
2-Deoxy-D-ribose-5-phosphate acetaldehyde-lyase | 2-deoxy-D-ribose 5-phosphate(2-) ⇌ Acetaldehyde + Glyceraldehyde 3-phosphate | cytoplasm | 4.1.2.4 | Morganella_morganii_FDAARGOS_172__.RAST.CDS.3699 | -
2-dehydro-3-deoxy-D-gluconate-6-phosphate | 2-Dehydro-3-deoxy-D-gluconate 6-phosphate ⇌ Glyceraldehyde 3-phosphate + Pyruvate | cytoplasm | 4.1.2.14 | (Morganella_morganii_FDAARGOS_172__.RAST.CDS.3203 or Morganella_morganii_FDAARGOS_172__.RAST.CDS.3571) and (Morganella_morganii_FDAARGOS_172__.RAST.CDS.3571 or Morganella_morganii_FDAARGOS_172__.RAST.CDS.3203) | -
Transaldolase | Glyceraldehyde 3-phosphate + Sedoheptulose 7-phosphate ⇌ D-Erythrose 4-phosphate + D-Fructose 6-phosphate | cytoplasm | 2.2.1.2 | Morganella_morganii_FDAARGOS_172__.RAST.CDS.3749 | -
Sedoheptulose 1,7-bisphosphate D-glyceraldehyde-3-phosphate-lyase | Sedoheptulose 1,7-bisphosphate ⇌ Dihydroxyacetone phosphate + D-Erythrose 4-phosphate | cytoplasm | 4.1.2.13 | Morganella_morganii_FDAARGOS_172__.RAST.CDS.204 or Morganella_morganii_FDAARGOS_172__.RAST.CDS.2928 or Morganella_morganii_FDAARGOS_172__.RAST.CDS.1767 | -
Transketolase | D-Erythrose 4-phosphate + D-xylulose 5-phosphate(2-) ⇌ D-Fructose 6-phosphate + Glyceraldehyde 3-phosphate | cytoplasm | 2.2.1.1 | Morganella_morganii_FDAARGOS_172__.RAST.CDS.201 | -
Transketolase | alpha-D-Ribose 5-phosphate + D-xylulose 5-phosphate(2-) ⇌ Glyceraldehyde 3-phosphate + Sedoheptulose 7-phosphate | cytoplasm | 2.2.1.1 | Morganella_morganii_FDAARGOS_172__.RAST.CDS.201 | -
ATPSedoheptulose 7-phosphate 1-phosphotransferase | ATP + Sedoheptulose 7-phosphate → ADP + H+ + Sedoheptulose 1,7-bisphosphate | cytoplasm | 2.7.1.11 | Morganella_morganii_FDAARGOS_172__.RAST.CDS.3409 | -
2-Deoxy-D-Ribose 1-Phosphate 1, 5-Phosphomutase Ec:5.4.2.7 | 2-Deoxy-D-ribose 1-phosphate ⇌ 2-deoxy-D-ribose 5-phosphate(2-) | cytoplasm | 5.4.2.7 | Morganella_morganii_FDAARGOS_172__.RAST.CDS.3701 | -
beta-D-Glucose-6-phosphateNADP+ 1-oxoreductase | beta-D-glucose 6-phosphate + NADP+ ⇌ 6-phospho-D-glucono-1,5-lactone + H+ + NADPH | cytoplasm | 1.1.1.49 | Morganella_morganii_FDAARGOS_172__.RAST.CDS.1226 | -
6-Phosphogluconolactonase | 6-phospho-D-glucono-1,5-lactone + H2O → 6-Phospho-D-gluconate + H+ | cytoplasm | 3.1.1.31 | Morganella_morganii_FDAARGOS_172__.RAST.CDS.467 | -
6-phosphogluconate dehydratase | 6-Phospho-D-gluconate → 2-Dehydro-3-deoxy-D-gluconate 6-phosphate + H2O | cytoplasm | 4.2.1.12 | Morganella_morganii_FDAARGOS_172__.RAST.CDS.3572 | -
Phosphogluconate Dehydrogenase | 6-Phospho-D-gluconate + NADP+ → CO2 + NADPH + D-ribulose 5-phosphate(2-) | cytoplasm | 1.1.1.351, 1.1.1.44 | Morganella_morganii_FDAARGOS_172__.RAST.CDS.528 | -
Ribulose 5-Phosphate 3-Epimerase | D-ribulose 5-phosphate(2-) ⇌ D-xylulose 5-phosphate(2-) | cytoplasm | 5.1.3.1 | Morganella_morganii_FDAARGOS_172__.RAST.CDS.3235 | -
Ribose-5-Phosphate Isomerase | alpha-D-Ribose 5-phosphate ⇌ D-ribulose 5-phosphate(2-) | cytoplasm | 5.3.1.6 | Morganella_morganii_FDAARGOS_172__.RAST.CDS.2209 | -
phosphogluconate dehydrogenase, NAD-dependent | 6-Phospho-D-gluconate + NAD+ → CO2 + NADH + D-ribulose 5-phosphate(2-) | cytoplasm | - | Morganella_morganii_FDAARGOS_172__.RAST.CDS.528 | -
glucose 6-phosphate dehydrogenase | D-Glucose 6-phosphate + NADP+ → 6-phospho-D-glucono-1,5-lactone + H+ + NADPH | cytoplasm | - | Morganella_morganii_FDAARGOS_172__.RAST.CDS.1226 | -
gluconokinase | ATP + D-gluconate → 6-Phospho-D-gluconate + ADP + H+ | cytoplasm | 2.7.1.12 | Morganella_morganii_FDAARGOS_172__.RAST.CDS.2835 | -
Phosphopentomutase | alpha-D-Ribose 1-phosphate ⇌ alpha-D-Ribose 5-phosphate | cytoplasm | 5.4.2.-, 5.4.2.2, 5.4.2.7 | Morganella_morganii_FDAARGOS_172__.RAST.CDS.3701 | -
Phosphoribosylpyrophosphate Synthetase | ATP + alpha-D-Ribose 5-phosphate ⇌ AMP + H+ + 5-Phospho-alpha-D-ribose 1-diphosphate | cytoplasm | 2.7.6.1 | Morganella_morganii_FDAARGOS_172__.RAST.CDS.1184 | -
Ribokinase | ATP + D-ribose → ADP + H+ + alpha-D-Ribose 5-phosphate | cytoplasm | 2.7.1.15 | Morganella_morganii_FDAARGOS_172__.RAST.CDS.2929 or Morganella_morganii_FDAARGOS_172__.RAST.CDS.3273 | -
D-Ribulokinase | ATP + D-ribulose → ADP + H+ + D-ribulose 5-phosphate(2-) | cytoplasm | 2.7.1.47 | Morganella_morganii_FDAARGOS_172__.RAST.CDS.1170 | -
Xylitol Dehydrogenase (D-Xyulose-Forming) | NAD+ + xylitol ⇌ H+ + NADH + D-xylulose | cytoplasm | 1.1.1.9 | Morganella_morganii_FDAARGOS_172__.RAST.CDS.2314 | -
Xylulokinase | ATP + D-xylulose → ADP + H+ + D-xylulose 5-phosphate(2-) | cytoplasm | 2.7.1.17 | Morganella_morganii_FDAARGOS_172__.RAST.CDS.2315 | -